Organism: Paramesorhizobium deserti. Proteins placed by automatic annotation (unreviewed entries).

Sub-pathway: iminoaspartate from L-aspartate (oxidase route)
Step 1 of 1: L-aspartate oxidase (EC 1.4.3.16). Genes: ATN84_24055 (A0A135HY11)
  L-aspartate + O2 = iminosuccinate + H2O2 [RHEA:25876]

Sub-pathway: nicotinate D-ribonucleotide from nicotinate
Step 1 of 1: nicotinate phosphoribosyltransferase (EC 6.3.4.21). Genes: pncB (ATN84_04060, A0A135I0H6)
  5-phospho-alpha-D-ribose 1-diphosphate + nicotinate + ATP + H2O = nicotinate beta-D-ribonucleotide + ADP + phosphate + diphosphate [RHEA:36163]

Sub-pathway: quinolinate from iminoaspartate
Step 1 of 1: quinolinate synthase (EC 2.5.1.72). Genes: nadA (ATN84_24050, A0A135HXV5)
  iminosuccinate + dihydroxyacetone phosphate = quinolinate + phosphate + 2 H2O + H(+) [RHEA:25888]

Sub-pathway: nicotinate D-ribonucleotide from quinolinate
Step 1 of 1: nicotinate-nucleotide diphosphorylase (carboxylating) (EC 2.4.2.19). Genes: ATN84_24060 (A0A135HXY1)
  nicotinate beta-D-ribonucleotide + CO2 + diphosphate = quinolinate + 5-phospho-alpha-D-ribose 1-diphosphate + 2 H(+) [RHEA:12733]

Sub-pathway: deamido-NAD(+) from nicotinate D-ribonucleotide
Step 1 of 1: nicotinate-nucleotide adenylyltransferase (EC 2.7.7.18). Genes: nadD (ATN84_15940, A0A135HT47)
  nicotinate beta-D-ribonucleotide + ATP + H(+) = deamido-NAD(+) + diphosphate [RHEA:22860]

Sub-pathway: NAD(+) from deamido-NAD(+) (L-Gln route)
Step 1 of 1: NAD(+) synthase (glutamine-hydrolyzing) (EC 6.3.5.1). Genes: nadE (ATN84_13405, A0A135HVA9)
  deamido-NAD(+) + L-glutamine + ATP + H2O = L-glutamate + AMP + diphosphate + NAD(+) + H(+) [RHEA:24384]

Pathway: NAD(+) biosynthesis (cofactor biosynthesis) in Paramesorhizobium deserti.
